A KEGG organism pathway
Organism: Helicobacter cholecystus (Prokaryotes > Bacteria > Campylobacterota > Helicobacter)
Derived from the reference map by orthology, which does not show that the pathway is active here.

Reaction sequence 1
1) D-Fructose 6-phosphate + D-Glyceraldehyde 3-phosphate <=> D-Erythrose 4-phosphate + D-Xylulose 5-phosphate (R01067, EC 2.2.1.1). Catalysed by transketolase: tktA (NCTC13205_00117).
2) D-Erythrose 4-phosphate + D-Fructose 6-phosphate <=> Sedoheptulose 7-phosphate + D-Glyceraldehyde 3-phosphate. Sedoheptulose 7-phosphate + D-Glyceraldehyde 3-phosphate <=> D-Erythrose 4-phosphate + D-Fructose 6-phosphate (R08575, EC 2.2.1.2). Catalysed by transaldolase: tal (NCTC13205_00274).
3) Sedoheptulose 7-phosphate + D-Glyceraldehyde 3-phosphate <=> D-Ribose 5-phosphate + D-Xylulose 5-phosphate (R01641, EC 2.2.1.1). Catalysed by transketolase: tktA.
4) D-Xylulose 5-phosphate <=> D-Ribulose 5-phosphate. D-Ribulose 5-phosphate <=> D-Xylulose 5-phosphate (R01529, EC 5.1.3.1). Catalysed by ribulose-phosphate 3-epimerase: rep (NCTC13205_00457).
5) D-Ribulose 5-phosphate <=> D-Ribose 5-phosphate. D-Ribose 5-phosphate <=> D-Ribulose 5-phosphate (R01056, EC 5.3.1.6). Catalysed by ribose 5-phosphate isomerase B: rpiB (NCTC13205_00804).

Reaction sequence 2 (genes listed for only part of it)
1) beta-D-Glucose 6-phosphate => D-Glucono-1,5-lactone 6-phosphate. Reaction R02736 or R10907. No gene is listed for this step.
2) D-Glucono-1,5-lactone 6-phosphate => 6-Phospho-D-gluconate. Reaction R02035. No gene is listed for this step.
3) 6-Phospho-D-gluconate => D-Ribulose 5-phosphate. Reaction R01528 or R10221. No gene is listed for this step.
4) D-Ribulose 5-phosphate <=> D-Xylulose 5-phosphate. Reaction R01529 (rep), as in step 4 of reaction sequence 1.
5) From the product of step 3: D-Ribulose 5-phosphate <=> D-Ribose 5-phosphate. Reaction R01056 (rpiB), as in step 5 of reaction sequence 1.
6) D-Ribose 5-phosphate + D-Xylulose 5-phosphate <=> Sedoheptulose 7-phosphate + D-Glyceraldehyde 3-phosphate. Reaction R01641 (tktA), as in step 3 of reaction sequence 1.
7) Sedoheptulose 7-phosphate + D-Glyceraldehyde 3-phosphate <=> D-Erythrose 4-phosphate + D-Fructose 6-phosphate. Reaction R08575 (tal), as in step 2 of reaction sequence 1.
8) D-Erythrose 4-phosphate + D-Xylulose 5-phosphate <=> D-Fructose 6-phosphate + D-Glyceraldehyde 3-phosphate. Reaction R01067 (tktA), as in step 1 of reaction sequence 1.
9) D-Fructose 6-phosphate <=> alpha-D-Glucose 6-phosphate. alpha-D-Glucose 6-phosphate <=> D-Fructose 6-phosphate (R13199, EC 5.3.1.9). Catalysed by glucose-6-phosphate isomerase: pgi (NCTC13205_00292).
10) alpha-D-Glucose 6-phosphate <=> beta-D-Glucose 6-phosphate (R02739, EC 5.3.1.9). Catalysed by glucose-6-phosphate isomerase: pgi.

Further reactions
  D-Fructose 1,6-bisphosphate <=> D-Glyceraldehyde 3-phosphate. D-Fructose 1,6-bisphosphate <=> Glycerone phosphate + D-Glyceraldehyde 3-phosphate (R01068, EC 4.1.2.13). Catalysed by fructose-bisphosphate aldolase, class II: fba (NCTC13205_00375).
  D-Ribose 5-phosphate <=> 5-Phospho-alpha-D-ribose 1-diphosphate. ATP + D-Ribose 5-phosphate <=> AMP + 5-Phospho-alpha-D-ribose 1-diphosphate (R01049, EC 2.7.6.1). Catalysed by ribose-phosphate pyrophosphokinase: prsA (NCTC13205_01167).
  D-Fructose 1,6-bisphosphate => D-Fructose 6-phosphate. D-Fructose 1,6-bisphosphate + H2O <=> D-Fructose 6-phosphate + Orthophosphate (R00762, EC 3.1.3.11). Catalysed by fructose-1,6-bisphosphatase I: fbp (NCTC13205_00458).
  alpha-D-Glucose 6-phosphate <=> beta-D-Fructose 6-phosphate (R02740, EC 5.3.1.9). Catalysed by glucose-6-phosphate isomerase: pgi.
  alpha-D-Ribose 1-phosphate <=> D-Ribose 5-phosphate (R01057, EC 5.4.2.2). Catalysed by phosphomannomutase / phosphoglucomutase: glmM_1 (NCTC13205_00229).

Name of this pathway: Pentose phosphate pathway - Helicobacter cholecystus
KEGG pathway hcl00030
Class: Metabolism > Carbohydrate metabolism

The pentose phosphate pathway is a process of glucose turnover that produces NADPH as reducing equivalents and pentoses as essential parts of nucleotides. There are two different phases in the pathway. One is irreversible oxidative phase in which glucose-6P is converted to ribulose-5P by oxidative decarboxylation, and NADPH is generated. The other is reversible non-oxidative phase in which phosphorylated sugars are interconverted to generate xylulose-5P, ribulose-5P, and ribose-5P. Phosphoribosyl pyrophosphate (PRPP) formed from ribose-5P is an activated compound used in the biosynthesis of histidine and purine/pyrimidine nucleotides. This pathway map also shows the Entner-Doudoroff pathway where 6-P-gluconate is dehydrated and then cleaved into pyruvate and glyceraldehyde-3P.

Modules complete in this genome
  PRPP biosynthesis, ribose-5P => PRPP (M00005)
  Pentose phosphate pathway, non-oxidative phase, fructose-6P => ribose-5P (M00007)
